A KEGG organism pathway
Organism: Hypericibacter adhaerens (Prokaryotes > Bacteria > Alphaproteobacteria > Hypericibacter)
Projected from a reference pathway through KEGG orthologs, so not all of it need apply to this organism.

[Genes]
FRZ61_25530: single-stranded-DNA-specific exonuclease RecJ [K07462; EC 3.1.-.-]
ssb (FRZ61_20800): single-stranded DNA-binding protein [K03111]
recF (FRZ61_00030): DNA replication and repair protein RecF [K03629]
recO (FRZ61_26970): DNA repair protein RecO [K03584]
recR (FRZ61_04750): recombination protein RecR [K06187]
recA (FRZ61_34360): protein RecA [K03553]
FRZ61_01580: DNA polymerase I [K02335; EC 2.7.7.7]
ruvA (FRZ61_39420): Holliday junction ATP-dependent DNA helicase RuvA [K03550]
ruvB (FRZ61_39410): Holliday junction ATP-dependent DNA helicase RuvB [K03551; EC 5.6.2.4]
ruvC (FRZ61_39430): crossover junction endodeoxyribonuclease RuvC [K01159; EC 3.1.21.10]
FRZ61_21120: ATP-dependent DNA helicase RecG [K03655; EC 5.6.2.4]
FRZ61_22720: DNA-directed DNA polymerase [K02337; EC 2.7.7.7]
FRZ61_00020: DNA polymerase III subunit beta [K02338; EC 2.7.7.7]
FRZ61_04730: DNA polymerase III subunit gamma/tau [K02343; EC 2.7.7.7]
holA (FRZ61_50620): DNA polymerase III subunit delta [K02340; EC 2.7.7.7]
FRZ61_21770: DNA polymerase III subunit delta' [K02341; EC 2.7.7.7]
FRZ61_50400: DNA polymerase III subunit epsilon [K02342; EC 2.7.7.7]
FRZ61_30790: DNA polymerase III subunit chi [K02339; EC 2.7.7.7]
priA (FRZ61_46940): primosomal protein N' [K04066; EC 5.6.2.4]

This pathway is Homologous recombination - Hypericibacter adhaerens.
KEGG pathway hadh03440
Class: Genetic Information Processing > Replication and repair
